Organism: Mus musculus (translated from human by orthology)
Evidence: text mining, prediction, high-throughput screens or automatic expansion of pathway diagrams; not curated as such by hand

Text-mined or predicted regulation:
Mapk14 (Mitogen-activated protein kinase 14) acts on [this gene product] [NetworKIN; PMID 17570479]
Transcription factors without a cited paper, each regulates transcription of [this gene product]: Cebpa, E2f4, Egr1, Foxa1, Gata3, Spi1, Stat1, Tp53 [PAZAR, DoRothEA confidence D]; Kmt2a, Tgif2, Zfx [ReMap, DoRothEA confidence D]
Phosphorylation at Ser919 by Mapk14 [KEA; PMID 17570479]

Target: Senp6
Identifier: Q6P7W0
Protein name: Sentrin-specific protease 6